Organism: Sphingomonas jinjuensis. Proteins placed by automatic annotation (unreviewed entries).

Member: UDP-glucose 4-epimerase (EC 5.1.3.2). Genes: GGQ80_000494 (A0A840FF46)
  UDP-alpha-D-glucose = UDP-alpha-D-galactose [RHEA:22168]

Pathway: galactose metabolism (carbohydrate metabolism) in Sphingomonas jinjuensis.
